Organism: Helicobacter typhlonius. Proteins placed by automatic annotation (unreviewed entries).

Sub-pathway: dUMP from dCTP (dUTP route)
Step 1 of 2: dCTP deaminase (EC 3.5.4.13). Genes: dcd (LS75_009460, A0A099UI90)
  dCTP + H2O + H(+) = dUTP + NH4(+) [RHEA:22680]
Step 2 of 2: dUTP diphosphatase (EC 3.6.1.23). Genes: dut (LS75_001660, A0A099UC22)
  dUTP + H2O = dUMP + diphosphate + H(+) [RHEA:10248]

Pathway: dUMP biosynthesis (pyrimidine metabolism) in Helicobacter typhlonius.
